Cyanoamino acid metabolism - Staphylococcus equorum
KEGG pathway seqo00460
Organism: Staphylococcus equorum (Prokaryotes > Bacteria > Bacilli > Staphylococcus)
The steps and any description are KEGG's general ones. This genome's genes are matched to them by orthology.
Only part of this genome's gene assignments is listed here.
Class: Metabolism > Metabolism of other amino acids

[Reactions]
* Formamide => Ammonia. Formamide + H2O <=> Formate + Ammonia (R00524, EC 3.5.1.49). Catalysed by formamidase: SE1039_01370.
* L-Asparagine => L-Aspartate. L-Asparagine + H2O <=> L-Aspartate + Ammonia (R00485, EC 3.5.1.1). Catalysed by L-asparaginase: SE1039_13180.
* 3-Cyano-L-alanine => gamma-Glutamyl-beta-cyanoalanine. 3-Cyano-L-alanine + L-Glutamate <=> gamma-Glutamyl-beta-cyanoalanine + H2O (R03970, EC 2.3.2.2). Catalysed by gamma-glutamyltranspeptidase / glutathione hydrolase: SE1039_21980.
* 3-Aminopropiononitrile => gamma-Glutamyl-beta-aminopropiononitrile. 3-Aminopropiononitrile + L-Glutamate <=> gamma-Glutamyl-beta-aminopropiononitrile + H2O (R03971, EC 2.3.2.2). Catalysed by gamma-glutamyltranspeptidase / glutathione hydrolase: SE1039_21980.
* Dhurrin => (S)-4-Hydroxymandelonitrile. Dhurrin + H2O <=> (S)-4-Hydroxymandelonitrile + beta-D-Glucose (R10035, EC 3.2.1.21). Catalysed by beta-glucosidase: SE1039_11210.
* Glycine <=> L-Serine. 5,10-Methylenetetrahydrofolate + Glycine + H2O <=> Tetrahydrofolate + L-Serine (R00945, EC 2.1.2.1). Catalysed by glycine hydroxymethyltransferase: SE1039_18030.
* Prunasin => Mandelonitrile. Prunasin + H2O <=> Mandelonitrile + D-Glucose (R02558, EC 3.2.1.21). Catalysed by beta-glucosidase: SE1039_11210.
* Amygdalin => Prunasin. Prunasin + D-Glucose <=> Amygdalin + H2O (R02985, EC 3.2.1.21). Catalysed by beta-glucosidase: SE1039_11210.
* Lotaustralin => (2R)-2-Hydroxy-2-methylbutanenitrile. Lotaustralin + H2O <=> (2R)-2-Hydroxy-2-methylbutanenitrile + beta-D-Glucose (R10039, EC 3.2.1.21). Catalysed by beta-glucosidase: SE1039_11210.
* Linamarin => Acetone cyanohydrin. Linamarin + H2O <=> Acetone cyanohydrin + beta-D-Glucose (R10040, EC 3.2.1.21). Catalysed by beta-glucosidase: SE1039_11210.
